Organism: Oropetium thomaeum
Source: MapMan bin assignment (PLAZA 5.0)

Genes assigned to this bin (1):
- Ot_Chr1_g09378

MapMan bin: Phytohormone action > abscisic acid > biosynthesis > neoxanthin biosynthesis cofactor (NXD1)
Identifier: 11.1.1.3
Parent bin: Phytohormone action > abscisic acid > biosynthesis
